Organism: Oryza punctata
Source: PlantRegMap (part 7 of 7)
Method: promoter scan with the factor's binding motif, no further support

Genes with the motif in their promoter, continued:
OPUNC10G11800, OPUNC10G11820, OPUNC10G11830, OPUNC10G11850, OPUNC10G11860, OPUNC10G11900, OPUNC10G11910, OPUNC10G11920, OPUNC10G11980, OPUNC10G12000, OPUNC10G12010, OPUNC10G12040, OPUNC10G12060, OPUNC10G12080, OPUNC10G12090, OPUNC10G12100, OPUNC10G12110, OPUNC10G12160, OPUNC10G12170, OPUNC10G12180, OPUNC10G12220, OPUNC10G12230, OPUNC10G12250, OPUNC10G12260, OPUNC10G12270,
OPUNC10G12290, OPUNC10G12300, OPUNC10G12340, OPUNC10G12360, OPUNC10G12370, OPUNC10G12380, OPUNC10G12400, OPUNC10G12420, OPUNC10G12430, OPUNC10G12470, OPUNC10G12480, OPUNC10G12490, OPUNC10G12500, OPUNC10G12510, OPUNC10G12530, OPUNC10G12540, OPUNC10G12550, OPUNC10G12570, OPUNC10G12580, OPUNC10G12640, OPUNC10G12670, OPUNC10G12690, OPUNC10G12700, OPUNC10G12710, OPUNC10G12730,
OPUNC10G12750, OPUNC10G12770, OPUNC10G12790, OPUNC10G12800, OPUNC10G12820, OPUNC10G12860, OPUNC10G12880, OPUNC10G12890, OPUNC10G12900, OPUNC10G12910, OPUNC10G12920, OPUNC10G12930, OPUNC10G12950, OPUNC10G13020, OPUNC10G13060, OPUNC10G13070, OPUNC10G13100, OPUNC10G13130, OPUNC10G13140, OPUNC10G13190, OPUNC10G13260, OPUNC10G13290, OPUNC10G13300, OPUNC10G13310, OPUNC10G13350,
OPUNC10G13360, OPUNC10G13390, OPUNC10G13410, OPUNC10G13430, OPUNC10G13440, OPUNC10G13460, OPUNC10G13470, OPUNC10G13490, OPUNC10G13500, OPUNC10G13510, OPUNC10G13520, OPUNC10G13530, OPUNC10G13540, OPUNC10G13550, OPUNC10G13560, OPUNC10G13570, OPUNC10G13590, OPUNC10G13620, OPUNC10G13660, OPUNC10G13710, OPUNC10G13720, OPUNC10G13730, OPUNC10G13740, OPUNC10G13750, OPUNC10G13760,
OPUNC10G13780, OPUNC10G13790, OPUNC10G13800, OPUNC10G13820, OPUNC10G13830, OPUNC10G13840, OPUNC10G13860, OPUNC10G13900, OPUNC10G13930, OPUNC10G13970, OPUNC10G13980, OPUNC10G14000, OPUNC10G14060, OPUNC10G14080, OPUNC10G14090, OPUNC10G14100, OPUNC10G14120, OPUNC10G14140, OPUNC10G14170, OPUNC10G14180, OPUNC10G14200, OPUNC10G14280, OPUNC10G14300, OPUNC10G14320, OPUNC10G14330,
OPUNC10G14340, OPUNC10G14350, OPUNC10G14360, OPUNC10G14400, OPUNC10G14430, OPUNC10G14440, OPUNC10G14450, OPUNC10G14470, OPUNC10G14480, OPUNC10G14490, OPUNC10G14510, OPUNC10G14530, OPUNC10G14540, OPUNC10G14550, OPUNC10G14570, OPUNC10G14600, OPUNC10G14610, OPUNC10G14630, OPUNC10G14690, OPUNC10G14710, OPUNC10G14720, OPUNC10G14730, OPUNC10G14750, OPUNC10G14770, OPUNC10G14790,
OPUNC10G14820, OPUNC10G14830, OPUNC10G14840, OPUNC10G14860, OPUNC10G14870, OPUNC10G14910, OPUNC10G15040, OPUNC10G15050, OPUNC10G15060, OPUNC10G15080, OPUNC10G15090, OPUNC10G15110, OPUNC10G15120, OPUNC10G15140, OPUNC10G15210, OPUNC10G15240, OPUNC10G15250, OPUNC10G15280, OPUNC10G15290, OPUNC10G15350, OPUNC10G15360, OPUNC10G15390, OPUNC10G15420, OPUNC10G15450, OPUNC10G15480,
OPUNC10G15500, OPUNC10G15510, OPUNC10G15520, OPUNC10G15610, OPUNC10G15620, OPUNC10G15640, OPUNC10G15650, OPUNC10G15680, OPUNC10G15690, OPUNC10G15700, OPUNC10G15710, OPUNC10G15770, OPUNC10G15780, OPUNC10G15810, OPUNC10G15830, OPUNC10G15860, OPUNC10G15960, OPUNC10G15970, OPUNC10G15980, OPUNC10G15990, OPUNC10G16000, OPUNC10G16010, OPUNC10G16090, OPUNC10G16110, OPUNC10G16120,
OPUNC10G16140, OPUNC10G16170, OPUNC10G16180, OPUNC10G16190, OPUNC10G16200, OPUNC10G16210, OPUNC10G16230, OPUNC10G16260, OPUNC10G16270, OPUNC10G16360, OPUNC10G16370, OPUNC10G16380, OPUNC10G16390, OPUNC10G16400, OPUNC10G16420, OPUNC10G16440, OPUNC10G16460, OPUNC10G16470, OPUNC10G16490, OPUNC10G16500, OPUNC10G16510, OPUNC10G16520, OPUNC10G16530, OPUNC10G16560, OPUNC10G16580,
OPUNC10G16600, OPUNC10G16620, OPUNC10G16660, OPUNC10G16720, OPUNC10G16730, OPUNC10G16790, OPUNC10G16800, OPUNC10G16820, OPUNC10G16860, OPUNC10G16870, OPUNC10G16890, OPUNC10G16900, OPUNC10G16920, OPUNC10G16940, OPUNC10G16950, OPUNC10G16980, OPUNC10G16990, OPUNC10G17010, OPUNC10G17020, OPUNC10G17050, OPUNC10G17060, OPUNC10G17070, OPUNC10G17160, OPUNC10G17190, OPUNC10G17200,
OPUNC10G17210, OPUNC10G17220, OPUNC10G17230, OPUNC10G17310, OPUNC10G17340, OPUNC10G17350, OPUNC10G17380, OPUNC10G17390, OPUNC10G17410, OPUNC10G17440, OPUNC10G17460, OPUNC10G17510, OPUNC10G17570, OPUNC10G17600, OPUNC10G17610, OPUNC10G17620, OPUNC10G17630, OPUNC10G17640, OPUNC10G17660, OPUNC10G17690, OPUNC10G17740, OPUNC10G17750, OPUNC10G17760, OPUNC10G17770, OPUNC10G17800,
OPUNC10G17820, OPUNC10G17830, OPUNC10G17840, OPUNC10G17850, OPUNC10G17880, OPUNC10G17890, OPUNC10G17900, OPUNC10G17910, OPUNC10G17920, OPUNC10G17930, OPUNC10G17940, OPUNC10G17950, OPUNC10G17970, OPUNC10G17980, OPUNC10G18020, OPUNC10G18050, OPUNC10G18070, OPUNC10G18130, OPUNC10G18140, OPUNC10G18160, OPUNC10G18170, OPUNC10G18180, OPUNC10G18240, OPUNC10G18250, OPUNC10G18300,
OPUNC10G18330, OPUNC11G00040, OPUNC11G00050, OPUNC11G00090, OPUNC11G00100, OPUNC11G00120, OPUNC11G00130, OPUNC11G00140, OPUNC11G00170, OPUNC11G00230, OPUNC11G00240, OPUNC11G00290, OPUNC11G00340, OPUNC11G00350, OPUNC11G00360, OPUNC11G00390, OPUNC11G00420, OPUNC11G00430, OPUNC11G00440, OPUNC11G00450, OPUNC11G00480, OPUNC11G00490, OPUNC11G00530, OPUNC11G00610, OPUNC11G00640,
OPUNC11G00680, OPUNC11G00700, OPUNC11G00750, OPUNC11G00760, OPUNC11G00780, OPUNC11G00820, OPUNC11G00830, OPUNC11G00840, OPUNC11G00880, OPUNC11G00950, OPUNC11G00960, OPUNC11G01070, OPUNC11G01080, OPUNC11G01110, OPUNC11G01120, OPUNC11G01130, OPUNC11G01140, OPUNC11G01150, OPUNC11G01160, OPUNC11G01220, OPUNC11G01230, OPUNC11G01250, OPUNC11G01270, OPUNC11G01300, OPUNC11G01310,
OPUNC11G01350, OPUNC11G01370, OPUNC11G01380, OPUNC11G01390, OPUNC11G01400, OPUNC11G01410, OPUNC11G01460, OPUNC11G01470, OPUNC11G01480, OPUNC11G01530, OPUNC11G01610, OPUNC11G01670, OPUNC11G01700, OPUNC11G01710, OPUNC11G01720, OPUNC11G01750, OPUNC11G01760, OPUNC11G01770, OPUNC11G01780, OPUNC11G01830, OPUNC11G01850, OPUNC11G01900, OPUNC11G01950, OPUNC11G01980, OPUNC11G02000,
OPUNC11G02040, OPUNC11G02050, OPUNC11G02060, OPUNC11G02070, OPUNC11G02080, OPUNC11G02090, OPUNC11G02120, OPUNC11G02200, OPUNC11G02210, OPUNC11G02250, OPUNC11G02280, OPUNC11G02300, OPUNC11G02370, OPUNC11G02400, OPUNC11G02430, OPUNC11G02440, OPUNC11G02450, OPUNC11G02490, OPUNC11G02530, OPUNC11G02560, OPUNC11G02570, OPUNC11G02590, OPUNC11G02600, OPUNC11G02610, OPUNC11G02620,
OPUNC11G02630, OPUNC11G02640, OPUNC11G02650, OPUNC11G02690, OPUNC11G02720, OPUNC11G02740, OPUNC11G02750, OPUNC11G02760, OPUNC11G02830, OPUNC11G02850, OPUNC11G02870, OPUNC11G02900, OPUNC11G02910, OPUNC11G02920, OPUNC11G02930, OPUNC11G02960, OPUNC11G02970, OPUNC11G03020, OPUNC11G03040, OPUNC11G03090, OPUNC11G03100, OPUNC11G03120, OPUNC11G03140, OPUNC11G03160, OPUNC11G03170,
OPUNC11G03180, OPUNC11G03190, OPUNC11G03230, OPUNC11G03250, OPUNC11G03260, OPUNC11G03270, OPUNC11G03280, OPUNC11G03310, OPUNC11G03340, OPUNC11G03360, OPUNC11G03400, OPUNC11G03440, OPUNC11G03480, OPUNC11G03500, OPUNC11G03530, OPUNC11G03540, OPUNC11G03550, OPUNC11G03620, OPUNC11G03640, OPUNC11G03740, OPUNC11G03840, OPUNC11G03850, OPUNC11G03860, OPUNC11G03900, OPUNC11G03920,
OPUNC11G03940, OPUNC11G03950, OPUNC11G03960, OPUNC11G03970, OPUNC11G03980, OPUNC11G03990, OPUNC11G04010, OPUNC11G04020, OPUNC11G04060, OPUNC11G04150, OPUNC11G04160, OPUNC11G04170, OPUNC11G04190, OPUNC11G04200, OPUNC11G04220, OPUNC11G04230, OPUNC11G04320, OPUNC11G04350, OPUNC11G04360, OPUNC11G04390, OPUNC11G04410, OPUNC11G04420, OPUNC11G04430, OPUNC11G04450, OPUNC11G04460,
OPUNC11G04470, OPUNC11G04480, OPUNC11G04490, OPUNC11G04520, OPUNC11G04530, OPUNC11G04540, OPUNC11G04550, OPUNC11G04580, OPUNC11G04620, OPUNC11G04630, OPUNC11G04640, OPUNC11G04650, OPUNC11G04660, OPUNC11G04670, OPUNC11G04680, OPUNC11G04720, OPUNC11G04730, OPUNC11G04740, OPUNC11G04770, OPUNC11G04810, OPUNC11G04820, OPUNC11G04830, OPUNC11G04850, OPUNC11G04860, OPUNC11G04880,
OPUNC11G04890, OPUNC11G04900, OPUNC11G04950, OPUNC11G05020, OPUNC11G05070, OPUNC11G05080, OPUNC11G05090, OPUNC11G05110, OPUNC11G05150, OPUNC11G05200, OPUNC11G05210, OPUNC11G05220, OPUNC11G05250, OPUNC11G05260, OPUNC11G05280, OPUNC11G05290, OPUNC11G05300, OPUNC11G05390, OPUNC11G05410, OPUNC11G05420, OPUNC11G05450, OPUNC11G05490, OPUNC11G05520, OPUNC11G05530, OPUNC11G05570,
OPUNC11G05580, OPUNC11G05600, OPUNC11G05640, OPUNC11G05670, OPUNC11G05690, OPUNC11G05720, OPUNC11G05760, OPUNC11G05800, OPUNC11G05850, OPUNC11G05870, OPUNC11G05890, OPUNC11G05910, OPUNC11G05930, OPUNC11G05940, OPUNC11G05960, OPUNC11G06000, OPUNC11G06040, OPUNC11G06070, OPUNC11G06100, OPUNC11G06140, OPUNC11G06160, OPUNC11G06190, OPUNC11G06270, OPUNC11G06280, OPUNC11G06310,
OPUNC11G06320, OPUNC11G06350, OPUNC11G06360, OPUNC11G06370, OPUNC11G06570, OPUNC11G06620, OPUNC11G06630, OPUNC11G06640, OPUNC11G06650, OPUNC11G06660, OPUNC11G06670, OPUNC11G06700, OPUNC11G06750, OPUNC11G06780, OPUNC11G06800, OPUNC11G06880, OPUNC11G06940, OPUNC11G06950, OPUNC11G06960, OPUNC11G07030, OPUNC11G07060, OPUNC11G07100, OPUNC11G07130, OPUNC11G07170, OPUNC11G07180,
OPUNC11G07260, OPUNC11G07270, OPUNC11G07290, OPUNC11G07300, OPUNC11G07330, OPUNC11G07350, OPUNC11G07360, OPUNC11G07440, OPUNC11G07450, OPUNC11G07490, OPUNC11G07510, OPUNC11G07540, OPUNC11G07550, OPUNC11G07560, OPUNC11G07630, OPUNC11G07660, OPUNC11G07670, OPUNC11G07680, OPUNC11G07700, OPUNC11G07740, OPUNC11G07750, OPUNC11G07760, OPUNC11G07770, OPUNC11G07840, OPUNC11G07850,
OPUNC11G07870, OPUNC11G07890, OPUNC11G07920, OPUNC11G07940, OPUNC11G07950, OPUNC11G07970, OPUNC11G08010, OPUNC11G08020, OPUNC11G08050, OPUNC11G08060, OPUNC11G08070, OPUNC11G08080, OPUNC11G08090, OPUNC11G08100, OPUNC11G08120, OPUNC11G08130, OPUNC11G08150, OPUNC11G08160, OPUNC11G08190, OPUNC11G08250, OPUNC11G08280, OPUNC11G08290, OPUNC11G08360, OPUNC11G08430, OPUNC11G08470,
OPUNC11G08490, OPUNC11G08540, OPUNC11G08630, OPUNC11G08680, OPUNC11G08690, OPUNC11G08720, OPUNC11G08750, OPUNC11G08770, OPUNC11G08780, OPUNC11G08830, OPUNC11G08840, OPUNC11G08880, OPUNC11G08900, OPUNC11G08930, OPUNC11G08960, OPUNC11G08970, OPUNC11G08990, OPUNC11G09020, OPUNC11G09060, OPUNC11G09230, OPUNC11G09280, OPUNC11G09340, OPUNC11G09390, OPUNC11G09400, OPUNC11G09450,
OPUNC11G09500, OPUNC11G09540, OPUNC11G09590, OPUNC11G09600, OPUNC11G09630, OPUNC11G09660, OPUNC11G09690, OPUNC11G09750, OPUNC11G09800, OPUNC11G09870, OPUNC11G09890, OPUNC11G09900, OPUNC11G09910, OPUNC11G09980, OPUNC11G10010, OPUNC11G10020, OPUNC11G10030, OPUNC11G10040, OPUNC11G10120, OPUNC11G10180, OPUNC11G10270, OPUNC11G10280, OPUNC11G10290, OPUNC11G10310, OPUNC11G10320,
OPUNC11G10380, OPUNC11G10390, OPUNC11G10410, OPUNC11G10420, OPUNC11G10430, OPUNC11G10540, OPUNC11G10550, OPUNC11G10610, OPUNC11G10750, OPUNC11G10800, OPUNC11G10820, OPUNC11G10840, OPUNC11G10870, OPUNC11G10880, OPUNC11G10890, OPUNC11G10920, OPUNC11G10930, OPUNC11G10950, OPUNC11G10960, OPUNC11G10980, OPUNC11G10990, OPUNC11G11030, OPUNC11G11040, OPUNC11G11080, OPUNC11G11180,
OPUNC11G11210, OPUNC11G11230, OPUNC11G11290, OPUNC11G11320, OPUNC11G11360, OPUNC11G11370, OPUNC11G11380, OPUNC11G11400, OPUNC11G11410, OPUNC11G11470, OPUNC11G11480, OPUNC11G11520, OPUNC11G11530, OPUNC11G11550, OPUNC11G11560, OPUNC11G11580, OPUNC11G11590, OPUNC11G11600, OPUNC11G11610, OPUNC11G11640, OPUNC11G11650, OPUNC11G11680, OPUNC11G11700, OPUNC11G11720, OPUNC11G11760,
OPUNC11G11800, OPUNC11G11900, OPUNC11G11930, OPUNC11G11960, OPUNC11G12000, OPUNC11G12020, OPUNC11G12050, OPUNC11G12110, OPUNC11G12160, OPUNC11G12180, OPUNC11G12200, OPUNC11G12210, OPUNC11G12240, OPUNC11G12250, OPUNC11G12260, OPUNC11G12270, OPUNC11G12300, OPUNC11G12360, OPUNC11G12380, OPUNC11G12400, OPUNC11G12410, OPUNC11G12420, OPUNC11G12440, OPUNC11G12480, OPUNC11G12490,
OPUNC11G12530, OPUNC11G12560, OPUNC11G12570, OPUNC11G12580, OPUNC11G12600, OPUNC11G12630, OPUNC11G12650, OPUNC11G12670, OPUNC11G12680, OPUNC11G12720, OPUNC11G12730, OPUNC11G12740, OPUNC11G12750, OPUNC11G12780, OPUNC11G12790, OPUNC11G12800, OPUNC11G12810, OPUNC11G12830, OPUNC11G12840, OPUNC11G12850, OPUNC11G12880, OPUNC11G12890, OPUNC11G12900, OPUNC11G12960, OPUNC11G12970,
OPUNC11G12980, OPUNC11G12990, OPUNC11G13000, OPUNC11G13010, OPUNC11G13020, OPUNC11G13030, OPUNC11G13040, OPUNC11G13060, OPUNC11G13080, OPUNC11G13110, OPUNC11G13130, OPUNC11G13140, OPUNC11G13160, OPUNC11G13170, OPUNC11G13180, OPUNC11G13220, OPUNC11G13230, OPUNC11G13270, OPUNC11G13320, OPUNC11G13330, OPUNC11G13350, OPUNC11G13360, OPUNC11G13370, OPUNC11G13380, OPUNC11G13400,
OPUNC11G13410, OPUNC11G13420, OPUNC11G13430, OPUNC11G13440, OPUNC11G13500, OPUNC11G13510, OPUNC11G13520, OPUNC11G13530, OPUNC11G13550, OPUNC11G13570, OPUNC11G13580, OPUNC11G13590, OPUNC11G13620, OPUNC11G13630, OPUNC11G13640, OPUNC11G13650, OPUNC11G13660, OPUNC11G13670, OPUNC11G13680, OPUNC11G13700, OPUNC11G13720, OPUNC11G13730, OPUNC11G13740, OPUNC11G13760, OPUNC11G13770,
OPUNC11G13790, OPUNC11G13840, OPUNC11G13860, OPUNC11G13870, OPUNC11G13910, OPUNC11G13940, OPUNC11G13970, OPUNC11G13980, OPUNC11G14000, OPUNC11G14040, OPUNC11G14100, OPUNC11G14160, OPUNC11G14270, OPUNC11G14280, OPUNC11G14300, OPUNC11G14390, OPUNC11G14400, OPUNC11G14410, OPUNC11G14500, OPUNC11G14510, OPUNC11G14520, OPUNC11G14530, OPUNC11G14540, OPUNC11G14560, OPUNC11G14580,
OPUNC11G14610, OPUNC11G14620, OPUNC11G14630, OPUNC11G14650, OPUNC11G14660, OPUNC11G14670, OPUNC11G14720, OPUNC11G14730, OPUNC11G14780, OPUNC11G14820, OPUNC11G14830, OPUNC11G14840, OPUNC11G14860, OPUNC11G14870, OPUNC11G14890, OPUNC11G14920, OPUNC11G14940, OPUNC11G14960, OPUNC11G14970, OPUNC11G15000, OPUNC11G15010, OPUNC11G15020, OPUNC11G15040, OPUNC11G15050, OPUNC11G15150,
OPUNC11G15220, OPUNC11G15250, OPUNC11G15260, OPUNC11G15270, OPUNC11G15280, OPUNC11G15300, OPUNC11G15310, OPUNC11G15320, OPUNC11G15330, OPUNC11G15340, OPUNC11G15370, OPUNC11G15380, OPUNC11G15390, OPUNC11G15410, OPUNC11G15430, OPUNC11G15440, OPUNC11G15450, OPUNC11G15460, OPUNC11G15520, OPUNC11G15530, OPUNC11G15560, OPUNC11G15570, OPUNC11G15610, OPUNC11G15630, OPUNC11G15640,
OPUNC11G15650, OPUNC11G15680, OPUNC11G15700, OPUNC11G15770, OPUNC11G15820, OPUNC11G15880, OPUNC11G15890, OPUNC11G15930, OPUNC11G15980, OPUNC11G15990, OPUNC11G16020, OPUNC11G16030, OPUNC11G16060, OPUNC11G16070, OPUNC11G16130, OPUNC11G16150, OPUNC11G16200, OPUNC11G16210, OPUNC11G16240, OPUNC11G16260, OPUNC11G16270, OPUNC11G16290, OPUNC11G16300, OPUNC11G16310, OPUNC11G16340,
OPUNC11G16370, OPUNC11G16400, OPUNC11G16410, OPUNC11G16440, OPUNC11G16480, OPUNC11G16580, OPUNC11G16660, OPUNC11G16670, OPUNC11G16690, OPUNC11G16710, OPUNC11G16720, OPUNC11G16730, OPUNC11G16760, OPUNC11G16770, OPUNC11G16780, OPUNC11G16810, OPUNC11G16900, OPUNC11G17010, OPUNC11G17040, OPUNC11G17070, OPUNC11G17100, OPUNC11G17130, OPUNC11G17140, OPUNC11G17160, OPUNC11G17190,
OPUNC11G17220, OPUNC11G17230, OPUNC11G17240, OPUNC11G17290, OPUNC11G17300, OPUNC11G17310, OPUNC11G17360, OPUNC11G17370, OPUNC11G17380, OPUNC11G17410, OPUNC11G17420, OPUNC11G17430, OPUNC11G17450, OPUNC11G17470, OPUNC11G17510, OPUNC11G17520, OPUNC11G17530, OPUNC11G17540, OPUNC11G17550, OPUNC11G17570, OPUNC11G17580, OPUNC11G17610, OPUNC11G17620, OPUNC11G17630, OPUNC11G17660,
OPUNC11G17680, OPUNC11G17690, OPUNC11G17790, OPUNC11G17800, OPUNC11G17810, OPUNC11G17880, OPUNC11G17890, OPUNC11G17940, OPUNC11G18000, OPUNC11G18220, OPUNC11G18230, OPUNC11G18240, OPUNC11G18280, OPUNC11G18290, OPUNC11G18310, OPUNC11G18330, OPUNC11G18340, OPUNC11G18360, OPUNC11G18380, OPUNC11G18420, OPUNC11G18440, OPUNC11G18460, OPUNC11G18470, OPUNC11G18500, OPUNC11G18510,
OPUNC11G18530, OPUNC11G18540, OPUNC11G18610, OPUNC11G18630, OPUNC11G18680, OPUNC11G18690, OPUNC11G18700, OPUNC11G18730, OPUNC11G18750, OPUNC11G18760, OPUNC11G18770, OPUNC11G18850, OPUNC11G18860, OPUNC11G18910, OPUNC11G18930, OPUNC11G19000, OPUNC11G19020, OPUNC11G19030, OPUNC11G19150, OPUNC11G19160, OPUNC11G19170, OPUNC11G19190, OPUNC11G19280, OPUNC11G19290, OPUNC11G19310,
OPUNC11G19330, OPUNC11G19350, OPUNC11G19400, OPUNC11G19410, OPUNC11G19420, OPUNC11G19510, OPUNC11G19550, OPUNC11G19570, OPUNC11G19590, OPUNC11G19690, OPUNC11G19740, OPUNC11G19760, OPUNC11G19770, OPUNC11G19780, OPUNC11G19810, OPUNC11G19820, OPUNC11G19850, OPUNC11G19990, OPUNC11G20060, OPUNC11G20080, OPUNC11G20090, OPUNC11G20100, OPUNC11G20130, OPUNC11G20150, OPUNC11G20170,
OPUNC11G20190, OPUNC12G00010, OPUNC12G00050, OPUNC12G00060, OPUNC12G00100, OPUNC12G00110, OPUNC12G00140, OPUNC12G00150, OPUNC12G00160, OPUNC12G00170, OPUNC12G00230, OPUNC12G00250, OPUNC12G00260, OPUNC12G00270, OPUNC12G00300, OPUNC12G00310, OPUNC12G00320, OPUNC12G00340, OPUNC12G00350, OPUNC12G00370, OPUNC12G00380, OPUNC12G00420, OPUNC12G00450, OPUNC12G00470, OPUNC12G00510,
OPUNC12G00520, OPUNC12G00530, OPUNC12G00630, OPUNC12G00650, OPUNC12G00660, OPUNC12G00670, OPUNC12G00680, OPUNC12G00690, OPUNC12G00770, OPUNC12G00810, OPUNC12G00820, OPUNC12G00830, OPUNC12G00850, OPUNC12G01080, OPUNC12G01090, OPUNC12G01130, OPUNC12G01140, OPUNC12G01160, OPUNC12G01170, OPUNC12G01250, OPUNC12G01270, OPUNC12G01280, OPUNC12G01330, OPUNC12G01390, OPUNC12G01410,
OPUNC12G01460, OPUNC12G01470, OPUNC12G01480, OPUNC12G01490, OPUNC12G01510, OPUNC12G01550, OPUNC12G01610, OPUNC12G01630, OPUNC12G01670, OPUNC12G01680, OPUNC12G01690, OPUNC12G01820, OPUNC12G01830, OPUNC12G01850, OPUNC12G01870, OPUNC12G01890, OPUNC12G01900, OPUNC12G01920, OPUNC12G01950, OPUNC12G01970, OPUNC12G01980, OPUNC12G01990, OPUNC12G02040, OPUNC12G02050, OPUNC12G02060,
OPUNC12G02070, OPUNC12G02090, OPUNC12G02120, OPUNC12G02130, OPUNC12G02150, OPUNC12G02160, OPUNC12G02170, OPUNC12G02190, OPUNC12G02220, OPUNC12G02240, OPUNC12G02260, OPUNC12G02270, OPUNC12G02310, OPUNC12G02340, OPUNC12G02360, OPUNC12G02370, OPUNC12G02430, OPUNC12G02460, OPUNC12G02480, OPUNC12G02490, OPUNC12G02510, OPUNC12G02520, OPUNC12G02530, OPUNC12G02540, OPUNC12G02580,
OPUNC12G02640, OPUNC12G02650, OPUNC12G02700, OPUNC12G02710, OPUNC12G02730, OPUNC12G02770, OPUNC12G02780, OPUNC12G02790, OPUNC12G02800, OPUNC12G02820, OPUNC12G02830, OPUNC12G02840, OPUNC12G02850, OPUNC12G02900, OPUNC12G02930, OPUNC12G02990, OPUNC12G03000, OPUNC12G03060, OPUNC12G03080, OPUNC12G03090, OPUNC12G03100, OPUNC12G03110, OPUNC12G03140, OPUNC12G03160, OPUNC12G03170,
OPUNC12G03180, OPUNC12G03200, OPUNC12G03210, OPUNC12G03220, OPUNC12G03240, OPUNC12G03250, OPUNC12G03280, OPUNC12G03310, OPUNC12G03370, OPUNC12G03380, OPUNC12G03390, OPUNC12G03410, OPUNC12G03420, OPUNC12G03430, OPUNC12G03440, OPUNC12G03450, OPUNC12G03470, OPUNC12G03490, OPUNC12G03540, OPUNC12G03550, OPUNC12G03590, OPUNC12G03610, OPUNC12G03620, OPUNC12G03630, OPUNC12G03640,
OPUNC12G03660, OPUNC12G03680, OPUNC12G03700, OPUNC12G03710, OPUNC12G03730, OPUNC12G03760, OPUNC12G03780, OPUNC12G03790, OPUNC12G03820, OPUNC12G03830, OPUNC12G03840, OPUNC12G03970, OPUNC12G03980, OPUNC12G03990, OPUNC12G04050, OPUNC12G04060, OPUNC12G04070, OPUNC12G04100, OPUNC12G04140, OPUNC12G04150, OPUNC12G04170, OPUNC12G04180, OPUNC12G04190, OPUNC12G04210, OPUNC12G04240,
OPUNC12G04260, OPUNC12G04310, OPUNC12G04320, OPUNC12G04360, OPUNC12G04380, OPUNC12G04400, OPUNC12G04450, OPUNC12G04460, OPUNC12G04470, OPUNC12G04490, OPUNC12G04500, OPUNC12G04530, OPUNC12G04550, OPUNC12G04580, OPUNC12G04600, OPUNC12G04610, OPUNC12G04620, OPUNC12G04640, OPUNC12G04650, OPUNC12G04670, OPUNC12G04690, OPUNC12G04700, OPUNC12G04750, OPUNC12G04790, OPUNC12G04810,
OPUNC12G04830, OPUNC12G04860, OPUNC12G04890, OPUNC12G04920, OPUNC12G04950, OPUNC12G04970, OPUNC12G04980, OPUNC12G04990, OPUNC12G05010, OPUNC12G05070, OPUNC12G05080, OPUNC12G05090, OPUNC12G05110, OPUNC12G05120, OPUNC12G05170, OPUNC12G05190, OPUNC12G05200, OPUNC12G05210, OPUNC12G05260, OPUNC12G05270, OPUNC12G05290, OPUNC12G05300, OPUNC12G05350, OPUNC12G05370, OPUNC12G05380,
OPUNC12G05400, OPUNC12G05410, OPUNC12G05420, OPUNC12G05430, OPUNC12G05470, OPUNC12G05490, OPUNC12G05510, OPUNC12G05530, OPUNC12G05610, OPUNC12G05640, OPUNC12G05710, OPUNC12G05720, OPUNC12G05730, OPUNC12G05750, OPUNC12G05820, OPUNC12G05920, OPUNC12G05950, OPUNC12G05970, OPUNC12G06020, OPUNC12G06040, OPUNC12G06090, OPUNC12G06100, OPUNC12G06110, OPUNC12G06120, OPUNC12G06130,
OPUNC12G06140, OPUNC12G06190, OPUNC12G06200, OPUNC12G06220, OPUNC12G06290, OPUNC12G06320, OPUNC12G06330, OPUNC12G06360, OPUNC12G06380, OPUNC12G06390, OPUNC12G06420, OPUNC12G06510, OPUNC12G06530, OPUNC12G06580, OPUNC12G06590, OPUNC12G06630, OPUNC12G06670, OPUNC12G06680, OPUNC12G06700, OPUNC12G06710, OPUNC12G06720, OPUNC12G06740, OPUNC12G06780, OPUNC12G06810, OPUNC12G06820,
OPUNC12G06830, OPUNC12G06870, OPUNC12G06940, OPUNC12G06960, OPUNC12G06970, OPUNC12G06990, OPUNC12G07000, OPUNC12G07010, OPUNC12G07020, OPUNC12G07040, OPUNC12G07090, OPUNC12G07100, OPUNC12G07180, OPUNC12G07190, OPUNC12G07210, OPUNC12G07220, OPUNC12G07380, OPUNC12G07420, OPUNC12G07480, OPUNC12G07500, OPUNC12G07520, OPUNC12G07550, OPUNC12G07560, OPUNC12G07670, OPUNC12G07680,
OPUNC12G07690, OPUNC12G07710, OPUNC12G07750, OPUNC12G07780, OPUNC12G07790, OPUNC12G07800, OPUNC12G07830, OPUNC12G07850, OPUNC12G07880, OPUNC12G07900, OPUNC12G07920, OPUNC12G07950, OPUNC12G07960, OPUNC12G08020, OPUNC12G08050, OPUNC12G08060, OPUNC12G08070, OPUNC12G08150, OPUNC12G08270, OPUNC12G08290, OPUNC12G08300, OPUNC12G08400, OPUNC12G08420, OPUNC12G08430, OPUNC12G08440,
OPUNC12G08470, OPUNC12G08530, OPUNC12G08540, OPUNC12G08580, OPUNC12G08590, OPUNC12G08600, OPUNC12G08610, OPUNC12G08630, OPUNC12G08640, OPUNC12G08680, OPUNC12G08690, OPUNC12G08730, OPUNC12G08740, OPUNC12G08800, OPUNC12G08810, OPUNC12G08820, OPUNC12G08870, OPUNC12G08880, OPUNC12G08940, OPUNC12G08950, OPUNC12G08990, OPUNC12G09000, OPUNC12G09020, OPUNC12G09070, OPUNC12G09080,
OPUNC12G09100, OPUNC12G09120, OPUNC12G09130, OPUNC12G09170, OPUNC12G09190, OPUNC12G09200, OPUNC12G09260, OPUNC12G09290, OPUNC12G09310, OPUNC12G09320, OPUNC12G09330, OPUNC12G09460, OPUNC12G09480, OPUNC12G09560, OPUNC12G09610, OPUNC12G09620, OPUNC12G09630, OPUNC12G09640, OPUNC12G09650, OPUNC12G09680, OPUNC12G09700, OPUNC12G09730, OPUNC12G09740, OPUNC12G09760, OPUNC12G09780,
OPUNC12G09820, OPUNC12G09880, OPUNC12G09890, OPUNC12G09900, OPUNC12G09920, OPUNC12G09930, OPUNC12G09950, OPUNC12G09970, OPUNC12G09980, OPUNC12G10010, OPUNC12G10020, OPUNC12G10040, OPUNC12G10060, OPUNC12G10070, OPUNC12G10080, OPUNC12G10100, OPUNC12G10120, OPUNC12G10200, OPUNC12G10240, OPUNC12G10250, OPUNC12G10280, OPUNC12G10290, OPUNC12G10300, OPUNC12G10330, OPUNC12G10360,
OPUNC12G10440, OPUNC12G10480, OPUNC12G10490, OPUNC12G10500, OPUNC12G10580, OPUNC12G10600, OPUNC12G10620, OPUNC12G10630, OPUNC12G10720, OPUNC12G10730, OPUNC12G10760, OPUNC12G10770, OPUNC12G10820, OPUNC12G10890, OPUNC12G10900, OPUNC12G10920, OPUNC12G10940, OPUNC12G11000, OPUNC12G11040, OPUNC12G11050, OPUNC12G11060, OPUNC12G11090, OPUNC12G11100, OPUNC12G11130, OPUNC12G11140,
OPUNC12G11150, OPUNC12G11200, OPUNC12G11220, OPUNC12G11240, OPUNC12G11250, OPUNC12G11270, OPUNC12G11350, OPUNC12G11430, OPUNC12G11460, OPUNC12G11470, OPUNC12G11480, OPUNC12G11520, OPUNC12G11530, OPUNC12G11550, OPUNC12G11570, OPUNC12G11590, OPUNC12G11600, OPUNC12G11610, OPUNC12G11620, OPUNC12G11680, OPUNC12G11690, OPUNC12G11710, OPUNC12G11720, OPUNC12G11730, OPUNC12G11760,
OPUNC12G11770, OPUNC12G11790, OPUNC12G11800, OPUNC12G11810, OPUNC12G11820, OPUNC12G11830, OPUNC12G11840, OPUNC12G11850, OPUNC12G11860, OPUNC12G11870, OPUNC12G11880, OPUNC12G11910, OPUNC12G11930, OPUNC12G11940, OPUNC12G11970, OPUNC12G11990, OPUNC12G12000, OPUNC12G12010, OPUNC12G12050, OPUNC12G12070, OPUNC12G12090, OPUNC12G12110, OPUNC12G12120, OPUNC12G12140, OPUNC12G12160,
OPUNC12G12180, OPUNC12G12190, OPUNC12G12210, OPUNC12G12220, OPUNC12G12320, OPUNC12G12330, OPUNC12G12340, OPUNC12G12350, OPUNC12G12360, OPUNC12G12370, OPUNC12G12380, OPUNC12G12390, OPUNC12G12400, OPUNC12G12540, OPUNC12G12690, OPUNC12G12700, OPUNC12G12730, OPUNC12G12780, OPUNC12G12800, OPUNC12G12810, OPUNC12G12820, OPUNC12G12850, OPUNC12G12860, OPUNC12G12870, OPUNC12G12930,
OPUNC12G12940, OPUNC12G12960, OPUNC12G12990, OPUNC12G13000, OPUNC12G13020, OPUNC12G13030, OPUNC12G13080, OPUNC12G13090, OPUNC12G13120, OPUNC12G13140, OPUNC12G13150, OPUNC12G13160, OPUNC12G13170, OPUNC12G13180, OPUNC12G13210, OPUNC12G13220, OPUNC12G13240, OPUNC12G13250, OPUNC12G13300, OPUNC12G13320, OPUNC12G13330, OPUNC12G13350, OPUNC12G13370, OPUNC12G13380, OPUNC12G13420,
OPUNC12G13430, OPUNC12G13450, OPUNC12G13460, OPUNC12G13520, OPUNC12G13530, OPUNC12G13550, OPUNC12G13570, OPUNC12G13580, OPUNC12G13590, OPUNC12G13740, OPUNC12G13750, OPUNC12G13760, OPUNC12G13830, OPUNC12G13860, OPUNC12G13880, OPUNC12G13890, OPUNC12G13900, OPUNC12G13930, OPUNC12G13940, OPUNC12G13980, OPUNC12G13990, OPUNC12G14000, OPUNC12G14020, OPUNC12G14030, OPUNC12G14090,
OPUNC12G14120, OPUNC12G14170, OPUNC12G14190, OPUNC12G14210, OPUNC12G14250, OPUNC12G14260, OPUNC12G14310, OPUNC12G14320, OPUNC12G14340, OPUNC12G14350, OPUNC12G14410, OPUNC12G14420, OPUNC12G14440, OPUNC12G14450, OPUNC12G14460, OPUNC12G14470, OPUNC12G14490, OPUNC12G14510, OPUNC12G14520, OPUNC12G14550, OPUNC12G14560, OPUNC12G14570, OPUNC12G14590, OPUNC12G14600, OPUNC12G14610,
OPUNC12G14620, OPUNC12G14640, OPUNC12G14660, OPUNC12G14670, OPUNC12G14680, OPUNC12G14690, OPUNC12G14700, OPUNC12G14710, OPUNC12G14720, OPUNC12G14730, OPUNC12G14740, OPUNC12G14760, OPUNC12G14770, OPUNC12G14780, OPUNC12G14800, OPUNC12G14810, OPUNC12G14820, OPUNC12G14830, OPUNC12G14850, OPUNC12G14860, OPUNC12G14870, OPUNC12G14900, OPUNC12G14910, OPUNC12G14930, OPUNC12G14950,
OPUNC12G14960, OPUNC12G15050, OPUNC12G15090, OPUNC12G15100, OPUNC12G15110, OPUNC12G15120, OPUNC12G15140, OPUNC12G15150, OPUNC12G15180, OPUNC12G15190, OPUNC12G15210, OPUNC12G15230, OPUNC12G15240, OPUNC12G15330, OPUNC12G15340, OPUNC12G15380, OPUNC12G15410, OPUNC12G15430, OPUNC12G15440, OPUNC12G15450, OPUNC12G15470, OPUNC12G15480, OPUNC12G15490, OPUNC12G15520, OPUNC12G15540,
OPUNC12G15550, OPUNC12G15560, OPUNC12G15570, OPUNC12G15580, OPUNC12G15600, OPUNC12G15640, OPUNC12G15660, OPUNC12G15670, OPUNC12G15680, OPUNC12G15700, OPUNC12G15710, OPUNC12G15730, OPUNC12G15740, OPUNC12G15770, OPUNC12G15780, OPUNC12G15800, OPUNC12G15820, OPUNC12G15850, OPUNC12G15870, OPUNC12G15880, OPUNC12G15900, OPUNC12G15910, OPUNC12G15920, OPUNC12G15940, OPUNC12G16010,
OPUNC12G16030, OPUNC12G16040, OPUNC12G16050, OPUNC12G16060, OPUNC12G16070, OPUNC12G16080, OPUNC12G16090, OPUNC12G16100, OPUNC12G16110, OPUNC12G16120, OPUNC12G16140, OPUNC12G16170, OPUNC12G16180, OPUNC12G16190, OPUNC12G16200, OPUNC12G16210, OPUNC12G16230, OPUNC12G16280, OPUNC12G16290, OPUNC12G16300, OPUNC12G16310, OPUNC12G16320, OPUNC12G16330, OPUNC12G16340, OPUNC12G16350,
OPUNC12G16370, OPUNC12G16410, OPUNC12G16420, OPUNC12G16430, OPUNC12G16450, OPUNC12G16490, OPUNC12G16510, OPUNC12G16520, OPUNC12G16530, OPUNC12G16550, OPUNC12G16570, OPUNC12G16580, OPUNC12G16610, OPUNC12G16620, OPUNC12G16630, OPUNC12G16640, OPUNC12G16650, OPUNC12G16670, OPUNC12G16680, OPUNC12G16730, OPUNC12G16750, OPUNC12G16760, OPUNC12G16820, OPUNC12G16830, OPUNC12G16840,
OPUNC12G16860, OPUNC12G16890, OPUNC12G16900, OPUNC12G16940, OPUNC12G16970, OPUNC12G17010, OPUNC12G17020, OPUNC12G17030, OPUNC12G17040, OPUNC12G17050, OPUNC12G17060, OPUNC12G17070, OPUNC12G17090, OPUNC12G17100, OPUNC12G17130, OPUNC12G17140, OPUNC12G17170, OPUNC12G17180, OPUNC12G17190, OPUNC12G17210, OPUNC12G17220, OPUNC12G17230, OPUNC12G17250, OPUNC12G17270, OPUNC12G17300,
OPUNC12G17310, OPUNC12G17320, OPUNC12G17350, OPUNC12G17360, OPUNC12G17370, OPUNC12G17400, OPUNC12G17420, OPUNC12G17440, OPUNC12G17460, OPUNC12G17470, OPUNC12G17480, OPUNC12G17500, OPUNC12G17510, OPUNC12G17520, OPUNC12G17530, OPUNC12G17540, OPUNC12G17550, OPUNC12G17580, OPUNC12G17600, OPUNC12G17620, OPUNC12G17630, OPUNC12G17640, OPUNC12G17660, OPUNC12G17670, OPUNC12G17680,
OPUNC12G17730, OPUNC12G17740, OPUNC12G17750, OPUNC12G17760, OPUNC12G17820, OPUNC12G17830, OPUNC12G17840, OPUNC12G17850, OPUNC12G17860, OPUNC12G17910, OPUNC12G17920, OPUNC12G17930, OPUNC12G17950, OPUNC12G17980, OPUNC12G18000, OPUNC12G18010, OPUNC12G18020, OPUNC12G18030, OPUNC12G18060, OPUNC12G18070, OPUNC12G18160, OPUNC12G18170, OPUNC12G18190, OPUNC12G18200, OPUNC12G18220,
OPUNC12G18320, OPUNC12G18330, OPUNC12G18340, OPUNC12G18360, OPUNC12G18370, OPUNC12G18380, OPUNC12G18400, OPUNC12G18460, OPUNC12G18470, OPUNC12G18550, OPUNC12G18620, OPUNC12G18640, OP_Ba0021N11.20, OP_Ba0021N11.22, OP_Ba0021N11.8, OP_Ba0089L24.17, OP_Ba0089L24.30, OP_Ba0089L24.35, OP_Ba0089L24.4, OP_Ba0089L24.47, OP_Ba0089L24.63, OP_Ba0089L24.9, orp1, P16-9, P26-2,
PFK, PFP-ALPHA, PU11, PURA, RBCS

Regulon: OPUNC05G23490 targets
